Carbohydrates and related molecules in Stappia stellulata DSM 5886
Subsystem of EMBL GEMs Stappia stellulata DSM 5886, a genome-scale metabolic model of Stappia stellulata DSM 5886. It holds 8 reactions and 6 genes.
The model file names no subsystems; reactions are grouped by the subsystem or pathway that their identifiers have in BiGG, VMH, KEGG or MetaCyc, so a group may be only a fragment of its pathway.

- H2O + NAD+ + Propanal => 2 H+ + NADH + Propionate (n-C3:0) in the cytosol. Aldehyde dehydrogenase  propanal  NAD, encoded by WP_029059995.1.
- H2O + Formamide => Formate + Ammonium in the cytosol. FORAMD (EC 3.5.1.49), encoded by WP_029058574.1.
- D Galactarate => H2O + 5 Dehydro 4 deoxy D glucarate in the cytosol. Galactarate dehydratase (EC 4.2.1.42), encoded by WP_037546958.1.
- 5 Dehydro 4 deoxy D glucarate => Pyruvate + 2 Hydroxy 3 oxopropanoate in the cytosol. 5 dehydro 4 deoxyglucarate aldolase (EC 4.1.2.20), no gene assigned.
- (R)-Glycerate + NAD+ <=> H+ + NADH + 2 Hydroxy 3 oxopropanoate in the cytosol. 2 hydroxy 3 oxopropionate reductase  NAD (EC 1.1.1, 1.1.1.60), encoded by WP_029056778.1.
- ATP + 2-Inosose => ADP + Dihydroxyacetone phosphate + 2 H+ + Malonate semialdehyde in the cytosol. Inositol catabolic reactions  lumped, no gene assigned.
- 2 H2O + Dextrin => 2 D-Glucose in the cytosol. Maltodextrin glucosidase  dextrin, encoded by WP_051242167.1.
- H+ + L-tartrate => CO2 + (R)-Glycerate in the cytosol. Tartrate decarboxylase (EC 4.1.1.73), encoded by WP_037545183.1.

Genes: WP_029059995.1, WP_029058574.1, WP_037546958.1, WP_029056778.1, WP_051242167.1, WP_037545183.1